Glycine biosynthesis in Devosia geojensis

Class: Amino-acid biosynthesis. Proteins placed by automatic annotation (unreviewed entries).

Sub-pathway: glycine from L-serine
Step 1 of 1: glycine hydroxymethyltransferase (EC 2.1.2.1). Genes: glyA (VE25_17075, A0A0F5FP72), glyA (VE25_13130, A0A0F5FR09)
  (6R)-5,10-methylene-5,6,7,8-tetrahydrofolate + glycine + H2O = (6S)-5,6,7,8-tetrahydrofolate + L-serine [RHEA:15481]
